Organism: Flavobacterium fluviale. Proteins placed by automatic annotation (unreviewed entries).

Sub-pathway: (S)-3-hydroxy-3-methylglutaryl-CoA from (R)-mevalonate
Step 1 of 1: hydroxymethylglutaryl-CoA reductase (EC 1.1.1.88). Genes: HYN86_06580 (A0A344LQU1)
  (R)-mevalonate + 2 NAD(+) + CoA = (3S)-3-hydroxy-3-methylglutaryl-CoA + 2 NADH + 2 H(+) [RHEA:14833]

Pathway: (R)-mevalonate degradation (metabolic intermediate metabolism) in Flavobacterium fluviale.
